Organism: Solanum tuberosum
Source: MapMan bin assignment (Mercator4 v7, UniTato)

3 (5):
Soltu.DM.01G040150, Soltu.DM.03G031700, Soltu.DM.06G023920, Soltu.DM.07G002970, Soltu.DM.12G027130

Cytosolic pyrophosphatase (5):
Soltu.DM.02G024930 Soltu.DM.08G005040 Soltu.DM.08G030280 Soltu.DM.09G002600 Soltu.DM.12G008550

2 (2):
Soltu.DM.01G045740, Soltu.DM.10G013240

MapMan bin: Multi-process regulation > pyrophosphate homeostasis
Identifier: 27.7
Parent bin: Multi-process regulation
Child terms with annotated genes: 27 > 7 > 3 (5); Multi-process regulation > pyrophosphate homeostasis > cytosolic pyrophosphatase (5); 27 > 7 > 2 (2)
